Succinyl-CoA degradation in Gymnopilus dilepis

Class: Ketone metabolism. Proteins placed by automatic annotation (unreviewed entries).

Sub-pathway: acetoacetyl-CoA from succinyl-CoA
Step 1 of 1: 3-oxoacid CoA-transferase (EC 2.8.3.5). Genes: CVT26_003524 (A0A409WR21)
  a 3-oxo acid + succinyl-CoA = a 3-oxoacyl-CoA + succinate [RHEA:24564]
